# Insect hormone biosynthesis - Triplophysa dalaica
KEGG pathway tdw00981
Organism: Triplophysa dalaica (Eukaryotes > Animals > Fishes > Cypriniformes)
Derived from the reference map by orthology, which does not show that the pathway is active here.
Class: Metabolism > Metabolism of terpenoids and polyketides

Reactions
2-trans,6-trans-Farnesal => Farnesoic acid. 2-trans,6-trans-Farnesal + NAD+ + H2O <=> Farnesoic acid + NADH + H+ (R08146, EC 1.2.1.3). Catalysed by aldehyde dehydrogenase (NAD+): aldh3a2b (130408184), 130419073, aldh16a1 (130425852), aldh3a2a (130428987), aldh3a1 (130429161).
Cholesterol => 7-Dehydrocholesterol. Cholesterol + Oxygen + NADH + H+ <=> 7-Dehydrocholesterol + NAD+ + 2 H2O (R11007, EC 1.14.19.21). Catalysed by cholesterol 7-desaturase: zgc:92275 (130407467).
Cholesterol => 7-Dehydrocholesterol. Cholesterol + Oxygen + NADPH + H+ <=> 7-Dehydrocholesterol + NADP+ + 2 H2O (R11008, EC 1.14.19.21). Catalysed by cholesterol 7-desaturase: zgc:92275.
